Aromatic Compounds Degradation, Toluene Pathway in Lampropedia hyalina DSM 16112
Subsystem of EMBL GEMs Lampropedia hyalina DSM 16112, a genome-scale metabolic model of Lampropedia hyalina DSM 16112. It holds 6 reactions and 4 genes.
The model file names no subsystems; reactions are grouped by the subsystem or pathway that their identifiers have in BiGG, VMH, KEGG or MetaCyc, so a group may be only a fragment of its pathway.

reaction | equation | compartment | EC | gene rule | PMID
Catechol 2 3 dioxygenase | O2 + Catechol -> 2-Hydroxymuconate semialdehyde | cytosol | 1.13.11.2 | WP_073355777.1 | -
2 Hydroxymuconate semialdehyde | H2O + NAD+ + 2-Hydroxymuconate semialdehyde -> 3 H+ + NADH + 2-Hydroxymuconate | cytosol | 1.2.1.85 | WP_073355784.1 | -
4 oxalocrotonate tautomerase | 2-Hydroxymuconate <-> 4-oxalocrotonate | cytosol | 5.3.2.6 | WP_084522935.1 | -
4 oxalocrotonate decarboxylase | H+ + 4-oxalocrotonate -> CO2 + 2-Oxopent-4-enoate | cytosol | - | - | -
2 hydroxymuconic semi aldehyde | H2O + 2-Hydroxymuconate semialdehyde -> Formate + 2 H+ + 2-Oxopent-4-enoate | cytosol | 3.7.1.9 | WP_073355764.1 | -
Toluene monooxygenase  pWW0 | H+ + NADH + O2 + Toluene -> H2O + NAD+ + Benzyl alcohol | cytosol | 1.14.13, 1.14.13. | - | -

Genes: WP_084522935.1, WP_073355777.1, WP_073355784.1, WP_073355764.1